Pathway: Arginine biosynthesis - Dickeya ananatis
KEGG pathway dad00220
Organism: Dickeya ananatis (Prokaryotes > Bacteria > Enterobacteria > Dickeya)
Derived from the reference map by orthology, which does not show that the pathway is active here.
Only part of this genome's gene assignments is listed here.
Class: Metabolism > Amino acid metabolism

## Ornithine biosynthesis, glutamate => ornithine (module M00028, complete in this genome)
Step 1: L-Glutamate => N-Acetyl-L-glutamate. Acetyl-CoA + L-Glutamate <=> CoA + N-Acetyl-L-glutamate (R00259, EC 2.3.1.1). Catalysed by amino-acid N-acetyltransferase: argA (V6C41_12710).
Step 2: N-Acetyl-L-glutamate => N-Acetyl-L-glutamate 5-phosphate. ATP + N-Acetyl-L-glutamate <=> ADP + N-Acetyl-L-glutamate 5-phosphate (R02649, EC 2.7.2.8). Catalysed by acetylglutamate kinase: argB (V6C41_08040).
Step 3: N-Acetyl-L-glutamate 5-phosphate => N-Acetyl-L-glutamate 5-semialdehyde. N-Acetyl-L-glutamate 5-semialdehyde + Orthophosphate + NADP+ <=> N-Acetyl-L-glutamate 5-phosphate + NADPH + H+ (R03443, EC 1.2.1.38). Catalysed by N-acetyl-gamma-glutamyl-phosphate reductase: argC (V6C41_08045).
Step 4: N-Acetyl-L-glutamate 5-semialdehyde => N-Acetylornithine. N-Acetylornithine + 2-Oxoglutarate <=> N-Acetyl-L-glutamate 5-semialdehyde + L-Glutamate (R02283, EC 2.6.1.11). Catalysed by acetylornithine/N-succinyldiaminopimelate aminotransferase: V6C41_06040.
Step 5: N-Acetylornithine => L-Ornithine. N-Acetylornithine + H2O <=> Acetate + L-Ornithine (R00669, EC 3.5.1.16). Catalysed by acetylornithine deacetylase: V6C41_02785, argE (V6C41_08050).

## Arginine biosynthesis, glutamate => acetylcitrulline => arginine (module M00845, partly present)
Step 1: L-Glutamate => N-Acetyl-L-glutamate. Reaction R00259 (argA), as in step 1 of module M00028.
Step 2: N-Acetyl-L-glutamate => N-Acetyl-L-glutamate 5-phosphate. Reaction R02649 (argB), as in step 2 of module M00028.
Step 3: N-Acetyl-L-glutamate 5-phosphate => N-Acetyl-L-glutamate 5-semialdehyde. Reaction R03443 (argC), as in step 3 of module M00028.
Step 4: N-Acetyl-L-glutamate 5-semialdehyde => N-Acetylornithine. Reaction R02283 (V6C41_06040), as in step 4 of module M00028.
Step 5: N-Acetylornithine + Carbamoyl phosphate => N-Acetyl-L-citrulline. Reaction R07245.
Step 6: N-Acetyl-L-citrulline => L-Citrulline. N-Acetyl-L-citrulline + H2O <=> Acetate + L-Citrulline (R09107, EC 3.5.1.16). Catalysed by acetylornithine deacetylase: V6C41_02785, argE.
Step 7: L-Citrulline + L-Aspartate => N-(L-Arginino)succinate. ATP + L-Citrulline + L-Aspartate <=> AMP + Diphosphate + N-(L-Arginino)succinate (R01954, EC 6.3.4.5). Catalysed by argininosuccinate synthase: argG (V6C41_08545).
Step 8: N-(L-Arginino)succinate => L-Arginine + Fumarate. Reaction R01086.

## Ornithine-ammonia cycle (module M00978, partly present)
Step 1: Ammonia => L-Glutamine. ATP + L-Glutamate + Ammonia <=> ADP + Orthophosphate + L-Glutamine (R00253, EC 6.3.1.2). Catalysed by glutamine synthetase: glnA (V6C41_07855).
Step 2: L-Glutamine => Carbamoyl phosphate. 2 ATP + L-Glutamine + HCO3- + H2O <=> 2 ADP + Orthophosphate + L-Glutamate + Carbamoyl phosphate (R00575, EC 6.3.5.5). Catalysed by carbamoyl-phosphate synthase large subunit: carB (V6C41_04885); carbamoyl-phosphate synthase small subunit: carA (V6C41_04890).
Step 3: Carbamoyl phosphate => L-Citrulline. Carbamoyl phosphate + L-Ornithine <=> Orthophosphate + L-Citrulline (R01398, EC 2.1.3.3). Catalysed by ornithine carbamoyltransferase: argF (V6C41_10260), argF (V6C41_10305).
Step 4: L-Citrulline => N-(L-Arginino)succinate. Reaction R01954 (argG), as in step 7 of module M00845.
Step 5: N-(L-Arginino)succinate => L-Arginine. Reaction R01086.
Step 6: L-Arginine => CO2 + Ammonia. Reaction R13308.

## Further reactions
- Ammonia <=> Carbamoyl phosphate. ATP + Ammonia + HCO3- <=> ADP + Carbamoyl phosphate + H2O (R00150, EC 2.7.2.2). Catalysed by carbamate kinase: arcC (V6C41_10310).
- L-Arginine <=> L-Citrulline. L-Arginine + H2O <=> L-Citrulline + Ammonia (R00552, EC 3.5.3.6). Catalysed by arginine deiminase: arcA (V6C41_10315).
- L-Glutamine => Ammonia. L-Glutamine + H2O <=> L-Glutamate + Ammonia (R00256, EC 6.3.5.5). Catalysed by carbamoyl-phosphate synthase large subunit: carB; carbamoyl-phosphate synthase small subunit: carA.
- Urea <=> Urea-1-carboxylate. ATP + Urea + HCO3- <=> ADP + Orthophosphate + Urea-1-carboxylate (R00774, EC 6.3.4.6). Catalysed by urea/guanidine carboxylase: uca (V6C41_08660).
- Urea-1-carboxylate => CO2. Urea-1-carboxylate + H2O <=> 2 CO2 + 2 Ammonia (R00005, EC 3.5.1.54). Catalysed by allophanate hydrolase: atzF (V6C41_03135).
- 2-Oxoglutarate => L-Glutamate. L-Alanine + 2-Oxoglutarate <=> Pyruvate + L-Glutamate (R00258, EC 2.6.1.2). Catalysed by alanine-synthesizing transaminase: V6C41_00620.
- 2-Oxoglutarate => L-Glutamate. L-Aspartate + 2-Oxoglutarate <=> Oxaloacetate + L-Glutamate (R00355, EC 2.6.1.1). Catalysed by aspartate aminotransferase: V6C41_20815.

## Modules complete in this genome
- Ornithine biosynthesis, glutamate => ornithine (M00028)
